Organism: Quercus lobata
Source: MapMan bin assignment (PLAZA 5.0)

Genes assigned to this bin (41):
LOC115970314, QL07p040571, LOC115965406, QL06p001537, LOC115976677, LOC115989703, LOC115977390, QL10p059602, QL02p024266, QL09p018020, STY17, QL02p001239, LOC115957412, LOC115968524, LOC115963729, LOC115977032, QL04p041228, LOC115993791, LOC115981212, QL12p020721, QL10p028295, LOC115994561, LOC115964067, LOC115957567, LOC115965607,
LOC115977166, QL11p052592, LOC115974564, CRLK1, QL11p007266, QL03p021956, QL10p028184, LOC115976572, LOC115991478, QL09p044573, LOC115953028, LOC115968018, QL03p008454, LOC115968814, LOC115994436, QL03p000278

MapMan bin: Protein modification > phosphorylation > TKL protein kinase superfamily > protein kinase (MAP3K-RAF)
Identifier: 18.4.1.30
Parent bin: Protein modification > phosphorylation > TKL protein kinase superfamily
